Path2Models BMID000000140753: beta-Alanine metabolism
Organism: Aspergillus flavus (strain ATCC 200026 / FGSC A1120 / NRRL 3357 / JCM 12722 / SRRC 167)
13 reactions and 21 genes.
The model assigns no subsystems; reactions are grouped by the KEGG pathway of their KEGG reaction, so a group may be only a fragment of its pathway. Arrows are two-way because the pipeline did not curate directions.

1. 4-aminobutanal:NAD+ 1-oxidoreductase (MNXR337_i), EC 1.2.1.-, 1.2.1.19, 1.2.1.3
   H2O + 4-ammoniobutanal + NAD(+) ⇌ 2 H(+) + NADH(2-) + 4-aminobutanoate  (intracellular)
   Genes: AFLA_057740 or AFLA_108790
   KEGG R02549

2. 3-Oxopropanoate:NAD+ oxidoreductase (decarboxylating, CoA-acetylating) (MNXR3607_i), EC 1.2.1.-, 1.2.1.18, 1.2.1.27
   CoA + 3-oxopropanoate + NAD(+) ⇌ NADH(2-) + CO(2) + acetyl-CoA(4-)  (intracellular)
   Genes: AFLA_051530
   KEGG R00705

3. 3-Oxopropanoate:NADP+ oxidoreductase (decarboxylating, CoA-acetylating) (MNXR5704_i), EC 1.2.1.-, 1.2.1.18
   CO(2) + acetyl-CoA(4-) + NADPH ⇌ CoA + 3-oxopropanoate + NADP(+)  (intracellular)
   Genes: AFLA_051530
   KEGG R00706

4. beta-alanine:2-oxoglutarate aminotransferase (MNXR32735_i), EC 2.6.1.19, 2.6.1.55
   3-oxopropanoate + L-glutamate ⇌ beta-alanine zwitterion + 2-oxoglutarate  (intracellular)
   Genes: AFLA_056670
   KEGG R00908

5. (R)-Pantoate:beta-alanine ligase (AMP-forming) (MNXR4088_i), EC 6.3.2.1
   H(+) + diphosphate(3-) + AMP + (R)-pantothenate ⇌ beta-alanine zwitterion + ATP + (R)-pantoate  (intracellular)
   Genes: AFLA_132140
   KEGG R02473

6. L-aspartate 1-carboxy-lyase (beta-alanine-forming) (MNXR855_i), EC 4.1.1.11, 4.1.1.15
   H(+) + L-aspartate(1-) ⇌ CO(2) + beta-alanine zwitterion  (intracellular)
   Genes: AFLA_008890 or AFLA_031510 or AFLA_077920
   KEGG R00489

7. 3-aminopropanal:NAD+ oxidoreductase (MNXR938_i), EC 1.2.1.-, 1.2.1.19, 1.2.1.3, 1.2.1.5, 1.2.1.8
   H2O + 3-ammoniopropanal + NAD(+) ⇌ 2 H(+) + NADH(2-) + beta-alanine zwitterion  (intracellular)
   Genes: AFLA_057740 or AFLA_108790 or AFLA_111070
   KEGG R00904

8. L-Alanine:3-oxopropanoate aminotransferase (MNXR738_i), EC 2.6.1.18
   3-oxopropanoate + L-alanine zwitterion ⇌ beta-alanine zwitterion + pyruvate  (intracellular)
   Genes: AFLA_056670
   KEGG R00907

9. S-adenosylmethioninamine:spermidine 3-aminopropyltransferase (MNXR4895_i), EC 2.5.1.16, 2.5.1.22
   H(+) + 5'-S-methyl-5'-thioadenosine + spermine(4+) ⇌ spermidine(3+) + S-adenosylmethioninaminium  (intracellular)
   Genes: AFLA_017920
   KEGG R02869

10. Propanoyl-CoA:(acceptor) 2,3-oxidoreductase (MNXR55842_i), EC 1.3.8.7, 1.3.99.3
   H(+) + propionyl-CoA(4-) + FAD ⇌ H(+) + FADH2 + acryloyl-CoA(4-)  (intracellular)
   Genes: AFLA_049020 or AFLA_077410
   KEGG R00924

11. 3-Hydroxypropionyl-CoA hydro-lyase (MNXR4458_i), EC 4.2.1.116, 4.2.1.17
   H2O + acryloyl-CoA(4-) ⇌ 3-hydroxypropanoyl-CoA(4-)  (intracellular)
   Genes: AFLA_043610
   KEGG R03045

12. R03158 (MNXR160_i), EC 3.1.2.4
   H(+) + CoA + 3-hydroxypropanoate ⇌ 3-hydroxypropanoyl-CoA(4-) + H2O  (intracellular)
   Genes: AFLA_093960
   KEGG R03158

13. primary-amine oxidase (MNXR17_i), EC 1.4.3.21, 1.4.3.22, 1.4.3.6
   H2O + propane-1,3-diamine + dioxygen ⇌ NH4(+) + hydrogen peroxide + 3-ammoniopropanal  (intracellular)
   Genes: AFLA_008350 or AFLA_034620 or AFLA_040370 or AFLA_057610 or AFLA_059590 or AFLA_073450 or AFLA_123940
   KEGG R03139